A KEGG organism pathway
Organism: Streptococcus equi subsp. zooepidemicus H70 (Prokaryotes > Bacteria > Bacilli > Streptococcus)
The steps and any description are KEGG's general ones. This genome's genes are matched to them by orthology.

[Reaction sequence 1 (genes listed for only part of it)]
(1) Phosphoenolpyruvate + D-Erythrose 4-phosphate => 2-Dehydro-3-deoxy-D-arabino-heptonate 7-phosphate. Phosphoenolpyruvate + D-Erythrose 4-phosphate + H2O <=> 2-Dehydro-3-deoxy-D-arabino-heptonate 7-phosphate + Orthophosphate (R01826, EC 2.5.1.54). Catalysed by 3-deoxy-7-phosphoheptulonate synthase: SZO_04640.
(2) 2-Dehydro-3-deoxy-D-arabino-heptonate 7-phosphate => 3-Dehydroquinate. 2-Dehydro-3-deoxy-D-arabino-heptonate 7-phosphate <=> 3-Dehydroquinate + Orthophosphate (R03083, EC 4.2.3.4). Catalysed by 3-dehydroquinate synthase: SZO_04630.
(3) 3-Dehydroquinate <=> 3-Dehydroshikimate. 3-Dehydroquinate <=> 3-Dehydroshikimate + H2O (R03084, EC 4.2.1.10). Catalysed by 3-dehydroquinate dehydratase I: SZO_10980.
(4) 3-Dehydroshikimate <=> Shikimate. Reaction R02413. No gene is listed for this step.
(5) Shikimate => Shikimate 3-phosphate. ATP + Shikimate <=> ADP + Shikimate 3-phosphate (R02412, EC 2.7.1.71). Catalysed by shikimate kinase: SZO_13010.
(6) Shikimate 3-phosphate <=> 5-O-(1-Carboxyvinyl)-3-phosphoshikimate. Phosphoenolpyruvate + Shikimate 3-phosphate <=> Orthophosphate + 5-O-(1-Carboxyvinyl)-3-phosphoshikimate (R03460, EC 2.5.1.19). Catalysed by 3-phosphoshikimate 1-carboxyvinyltransferase: SZO_13020.
(7) 5-O-(1-Carboxyvinyl)-3-phosphoshikimate => Chorismate. 5-O-(1-Carboxyvinyl)-3-phosphoshikimate <=> Chorismate + Orthophosphate (R01714, EC 4.2.3.5). Catalysed by chorismate synthase: SZO_10970.

[Further reactions]
* Chorismate => Anthranilate. Chorismate + Ammonia <=> Anthranilate + Pyruvate + H2O (R00985, EC 4.1.3.27). Catalysed by anthranilate synthase component II: SZO_18070.
* Chorismate => Anthranilate. Chorismate + L-Glutamine <=> Anthranilate + Pyruvate + L-Glutamate (R00986, EC 4.1.3.27). Catalysed by anthranilate synthase component II: SZO_18070.
* Chorismate <=> Prephenate (R01715, EC 5.4.99.5). Catalysed by chorismate mutase: SZO_12020.

[Compounds on the reference map, across all species]
Phosphoenolpyruvate; L-Tryptophan; L-Phenylalanine; L-Tyrosine; Anthranilate; 5-Phospho-alpha-D-ribose 1-diphosphate; Phenylpyruvate; 3,4-Dihydroxybenzoate; Chorismate; Prephenate; D-Erythrose 4-phosphate; Quinate; D-Fructose 1,6-bisphosphate; L-Aspartate 4-semialdehyde; Indole; Shikimate; 3-Hydroxybenzoate; L-Arogenate; 3-Dehydroquinate; D-Fructose 1-phosphate; 3-(4-Hydroxyphenyl)pyruvate; 5-O-(1-Carboxyvinyl)-3-phosphoshikimate; 1-(2-Carboxyphenylamino)-1-deoxy-D-ribulose 5-phosphate; 3-Dehydroshikimate; Shikimate 3-phosphate; Indoleglycerol phosphate; N-(5-Phospho-D-ribosyl)anthranilate; 2-Dehydro-3-deoxy-D-arabino-heptonate 7-phosphate; 6-Deoxy-5-ketofructose 1-phosphate; 2-Amino-3,7-dideoxy-D-threo-hept-6-ulosonic acid; L-Homophenylalanine; 2-Oxo-4-phenylbutyric acid; 2-Benzylmalic acid; 3-Benzylmalic acid; (4R,5R)-4,5-Dihydroxycyclohexa-1(6),2-diene-1-carboxylate

This pathway is Phenylalanine, tyrosine and tryptophan biosynthesis - Streptococcus equi subsp. zooepidemicus H70.
KEGG pathway seq00400
Class: Metabolism > Amino acid metabolism

[Related pathways]
* Glycolysis / Gluconeogenesis; Pentose phosphate pathway; Benzoate degradation; Tryptophan metabolism; Carbon fixation by Calvin cycle; Folate biosynthesis
